Carbohydrate-active enzymes of one genome, by CAZy family (locus or protein name [GenBank protein]).
Glycoside Hydrolases (GH) in 39 proteins; GlycosylTransferases (GT) in 41 proteins; Polysaccharide Lyases (PL) in 2 proteins; Carbohydrate Esterases (CE) in 8 proteins; Auxiliary Activitys (AA) in 1 proteins; Carbohydrate-Binding Modules (CBM) in 18 proteins

GH1
  KHS93_09965 (BglA) [QVV92109.1]
  KHS93_06040 (LacG) [QVV94989.1]
  KHS93_01730 (fragment) [QVV94210.1]
  KHS93_18600 [QVV93726.1]
GH3
  KHS93_01060 [QVV94086.1]
GH4
  KHS93_04110 (GlvA) [QVV94642.1]
  KHS93_13995 (MelA) [QVV92874.1]
  KHS93_18530 (LicH) [QVV93712.1]
GH5+CBM3
  KHS93_09090 [QVV95581.1]
GH11
  KHS93_17590 (XynA) [QVV93529.1]
GH13
  KHS93_03930 (TreC) [QVV94609.1]
  KHS93_14865 [QVV93013.1]
  KHS93_01500 [QVV94166.1]
GH13+CBM26
  KHS93_01590 [QVV94184.1]
GH16
  KHS93_18750 [QVV93754.1]
GH23
  KHS93_09715 [QVV92061.1]
  KHS93_05780 [QVV94939.1]
GH26
  KHS93_18615 [QVV93729.1]
GH30
  KHS93_09960 [QVV92108.1]
  KHS93_09110 [QVV95585.1]
GH32
  KHS93_16565 [QVV93333.1]
  KHS93_18300 [QVV93669.1]
  KHS93_19435 [QVV93878.1]
GH43
  KHS93_18855 [QVV93771.1]
  KHS93_13325 [QVV92747.1]
GH43+CBM6
  KHS93_09115 [QVV95586.1]
GH43+CBM91
  KHS93_08745 (XynB) [QVV95516.1]
GH46
  KHS93_15550 (CsN) [QVV93140.1]
GH51
  KHS93_13175 [QVV92720.1]
  KHS93_13280 [QVV92739.1]
GH53
  KHS93_06010 [QVV94983.1]
GH68
  KHS93_19430 [QVV93877.1]
GH73
  KHS93_09345 [QVV91992.1]
  KHS93_17135 [QVV93443.1]
  KHS93_14455 [QVV92938.1]
GH126
  KHS93_02170 [QVV94295.1]
GH171
  KHS93_01055 [QVV94085.1]
GT1
  KHS93_09870 [QVV92090.1]
  KHS93_02930 [QVV94422.1]
  KHS93_06095 [QVV95000.1]
GT2
  KHS93_10090 [QVV92131.1]
  KHS93_17035 [QVV93423.1]
  KHS93_03705 [QVV94566.1]
  KHS93_16465 [QVV93315.1]
  KHS93_17160 [QVV93448.1]
  KHS93_16455 [QVV93313.1]
  KHS93_04270 [QVV94672.1]
  KHS93_06580 [QVV95092.1]
  KHS93_16480 [QVV93318.1]
  KHS93_03740 [QVV94573.1]
  KHS93_06445 [QVV95066.1]
  KHS93_17115 [QVV93439.1]
  KHS93_18240 [QVV93657.1]
  KHS93_02185 [QVV94298.1]
  KHS93_18270 [QVV93663.1]
GT4
  KHS93_10635 (BshA) [QVV92233.1]
  KHS93_16475 [QVV93317.1]
  KHS93_16485 [QVV93319.1]
  KHS93_19375 [QVV93866.1]
  KHS93_17055 [QVV93427.1]
  KHS93_17030 [QVV93422.1]
  KHS93_19360 [QVV93863.1]
GT8
  KHS93_18485 [QVV93704.1]
GT26
  KHS93_17125 [QVV93441.1]
GT28
  KHS93_10335 [QVV92177.1]
  KHS93_07625 (MurG) [QVV95295.1]
GT51
  KHS93_10565 [QVV92219.1]
  KHS93_05135 [QVV94817.1]
  KHS93_14985 [QVV93036.1]
  KHS93_18000 [QVV93610.1]
GT119
  KHS93_18335 [QVV93676.1]
  KHS93_07620 (SpovE) [QVV95294.1]
  KHS93_17545 (FtsW) [QVV93520.1]
  KHS93_07435 [QVV95258.1]
GT122
  KHS93_16470 [QVV93316.1]
GTnc
  KHS93_18210 [QVV93651.1]
  KHS93_03710 [QVV94567.1]
  KHS93_03700 [QVV94565.1]
PL1
  KHS93_03790 [QVV94582.1]
  KHS93_18830 [QVV93766.1]
CE4
  KHS93_04900 [QVV94772.1]
  KHS93_12360 [QVV92566.1]
  KHS93_00940 (PdaB) [QVV94075.1]
  KHS93_08355 [QVV95439.1]
  KHS93_04035 (PdaA) [QVV94629.1]
CE7
  KHS93_01660 (CaH) [QVV94197.1]
CE9
  KHS93_16760 (NagA) [QVV93371.1]
CE14
  KHS93_10640 (Bshb1) [QVV92234.1]
AA10
  KHS93_08835 [QVV95533.1]
CBM50
  KHS93_06990 [QVV95682.1]
  KHS93_10910 [QVV92288.1]
  KHS93_09315 [QVV95625.1]
  KHS93_12810 (SafA) [QVV92652.1]
  KHS93_06405 [QVV95058.1]
  KHS93_06340 [QVV95046.1]
  KHS93_06205 [QVV95021.1]
  KHS93_12950 [QVV92680.1]
CBM50+CBM50
  KHS93_09745 [QVV92066.1]
  KHS93_04795 [QVV94752.1]
CBM50+CBM50+CBM50+CBM50
  KHS93_09865 [QVV92089.1]
CBM50+CBM50+CBM50+CBM50+CBM50
  KHS93_04770 [QVV94747.1]
CBM50+CBM50+GH18
  KHS93_00115 [QVV95633.1]
  KHS93_06630 [QVV95102.1]

This is Bacillus amyloliquefaciens SN16-1.